A KEGG organism pathway
Organism: Lactobacillus sp. wkB8 (Prokaryotes > Bacteria > Bacilli > Lactobacillus)
Projected from a reference pathway through KEGG orthologs, so not all of it need apply to this organism.

Reactions
  Propanoyl phosphate <=> Propanoyl-CoA. Propanoyl-CoA + Orthophosphate <=> Propanoyl phosphate + CoA (R00921, EC 2.3.1.8). Catalysed by phosphate acetyltransferase: LACWKB8_0701.
  Propanoate <=> Propanoyl-CoA. Acetyl-CoA + Propanoate <=> Acetate + Propanoyl-CoA (R00928, EC 2.8.3.1). Catalysed by propionate CoA-transferase: LACWKB8_0108.
  Propanoate <=> Propanoyl phosphate. ATP + Propanoate <=> ADP + Propanoyl phosphate (R01353, EC 2.7.2.1). Catalysed by acetate kinase: LACWKB8_0745.
  Acetyl-CoA => Malonyl-CoA. ATP + Acetyl-CoA + HCO3- <=> ADP + Orthophosphate + Malonyl-CoA (R00742, EC 6.4.1.2). Catalysed by acetyl-CoA carboxylase, biotin carboxylase subunit: LACWKB8_1473; acetyl-CoA carboxylase carboxyl transferase subunit alpha: LACWKB8_1471; acetyl-CoA carboxylase carboxyl transferase subunit beta: LACWKB8_1472; acetyl-CoA carboxylase biotin carboxyl carrier protein: LACWKB8_1475.
  2-Hydroxybutanoic acid <=> 2-Oxobutanoate. 2-Hydroxybutanoic acid + NAD+ <=> 2-Oxobutanoate + NADH + H+ (R01000, EC 1.1.1.27). Catalysed by L-lactate dehydrogenase: LACWKB8_1018, LACWKB8_1441.
  (S)-Lactate <=> Lactoyl-CoA. Lactoyl-CoA + Propanoate <=> (S)-Lactate + Propanoyl-CoA (R01449, EC 2.8.3.1). Catalysed by propionate CoA-transferase: LACWKB8_0108.

Compounds on the reference map, across all species
Acetyl-CoA; Succinate; Thiamin diphosphate; Malonyl-CoA; Succinyl-CoA; beta-Alanine; Propanoyl-CoA; 2-Oxobutanoate; Glycerone phosphate; Propanoate; (S)-Lactate; 3-Oxopropanoate; (S)-Lactaldehyde; Propanal; Acrylic acid; Methylglyoxal; Propane-1,2-diol; (S)-Methylmalonyl-CoA; Propynoate; Lactoyl-CoA; Propenoyl-CoA; 3-Hydroxypropanoate; (R)-Methylmalonyl-CoA; Methylmalonate; 2-Methylcitrate; beta-Alanyl-CoA; Propanoyl phosphate; (Z)-But-2-ene-1,2,3-tricarboxylate; (2S,3R)-3-Hydroxybutane-1,2,3-tricarboxylate; Hydroxyacetone; 3-Hydroxypropionyl-CoA; Propane-1-ol; Propionyladenylate; 2-Hydroxybutanoic acid; 3-Oxopropionyl-CoA; (S)-Methylmalonate semialdehyde; Enzyme N6-(lipoyl)lysine; Enzyme N6-(dihydrolipoyl)lysine; 2-(alpha-Hydroxypropyl)thiamine diphosphate; Enzyme N6-(S-propyldihydrolipoyl)lysine; 2-Methyl-trans-aconitate

The pathway described above: Propanoate metabolism - Lactobacillus sp. wkB8
KEGG pathway law00640
Class: Metabolism > Carbohydrate metabolism

Related pathways
  Glycolysis / Gluconeogenesis; Glycine, serine and threonine metabolism; Cysteine and methionine metabolism; Valine, leucine and isoleucine degradation; Pyruvate metabolism; Pantothenate and CoA biosynthesis
